L-kynurenine degradation in Shimia abyssi

Class: Amino-acid degradation. Proteins placed by automatic annotation (unreviewed entries).

Sub-pathway: L-alanine and anthranilate from L-kynurenine
Step 1 of 1: kynureninase (EC 3.7.1.3). Genes: CLV88_109144 (A0A2P8FAL9)
  L-kynurenine + H2O = anthranilate + L-alanine + H(+) [RHEA:16813]
  3-hydroxy-L-kynurenine + H2O = 3-hydroxyanthranilate + L-alanine + H(+) [RHEA:25143]
